A KEGG organism pathway
Organism: Vibrio aquimaris (Prokaryotes > Bacteria > other Gammaproteobacteria > Vibrio)
Derived from the reference map by orthology, which does not show that the pathway is active here.
Only part of this genome's gene assignments is listed here.

Reaction sequence 1:
(1) L-Glutamine => Carbamoyl phosphate. 2 ATP + L-Glutamine + HCO3- + H2O <=> 2 ADP + Orthophosphate + L-Glutamate + Carbamoyl phosphate (R00575, EC 6.3.5.5). Catalysed by carbamoyl-phosphate synthase large subunit: carB1 (FIV01_11730); carbamoyl-phosphate synthase small subunit: carA (FIV01_11735).
(2) Carbamoyl phosphate => N-Carbamoyl-L-aspartate. Carbamoyl phosphate + L-Aspartate <=> Orthophosphate + N-Carbamoyl-L-aspartate (R01397, EC 2.1.3.2). Catalysed by aspartate carbamoyltransferase catalytic subunit: pyrB (FIV01_12780); aspartate carbamoyltransferase regulatory subunit: pyrI (FIV01_12785).
(3) N-Carbamoyl-L-aspartate <=> (S)-Dihydroorotate. (S)-Dihydroorotate + H2O <=> N-Carbamoyl-L-aspartate (R01993, EC 3.5.2.3). Catalysed by dihydroorotase: pyrC (FIV01_14970).
(4) (S)-Dihydroorotate <=> Orotate. (S)-Dihydroorotate + Quinone <=> Orotate + Hydroquinone (R01868, EC 1.3.5.2). Catalysed by dihydroorotate dehydrogenase: pyrD (FIV01_07135).
(5) Orotate + 5-Phospho-alpha-D-ribose 1-diphosphate <=> Orotidine 5'-phosphate. Orotidine 5'-phosphate + Diphosphate <=> Orotate + 5-Phospho-alpha-D-ribose 1-diphosphate (R01870, EC 2.4.2.10). Catalysed by orotate phosphoribosyltransferase: pyrE1 (FIV01_00695).
(6) Orotidine 5'-phosphate => UMP. Orotidine 5'-phosphate <=> UMP + CO2 (R00965, EC 4.1.1.23). Catalysed by orotidine-5'-phosphate decarboxylase: pyrF (FIV01_10075).

Reaction sequence 2:
(1) UMP <=> UDP. ATP + UMP <=> ADP + UDP (R00158, EC 2.7.4.22). Catalysed by uridylate kinase: pyrH (FIV01_11230).
(2) UDP <=> UTP. ATP + UDP <=> ADP + UTP (R00156, EC 2.7.4.6). Catalysed by nucleoside-diphosphate kinase: ndk (FIV01_02880).
(3) UTP => CTP. ATP + UTP + Ammonia <=> ADP + Orthophosphate + CTP (R00571, EC 6.3.4.2). Catalysed by CTP synthase: pyrG (FIV01_02425). Alternatively: ATP + UTP + L-Glutamine + H2O <=> ADP + Orthophosphate + CTP + L-Glutamate (R00573, EC 6.3.4.2). Catalysed by CTP synthase: pyrG.
(4) CTP <=> CDP. ATP + CDP <=> ADP + CTP (R00570, EC 2.7.4.6). Catalysed by nucleoside-diphosphate kinase: ndk.

Reaction sequence 3:
(1) ADP => dADP. dADP + Thioredoxin disulfide + H2O <=> Thioredoxin + ADP (R02017, EC 1.17.4.1). Catalysed by ribonucleoside-diphosphate reductase alpha chain: nrdA (FIV01_08045); ribonucleoside-diphosphate reductase beta chain: nrdB (FIV01_08050).
(2) dADP => dATP. ATP + dADP <=> ADP + dATP (R01137, EC 2.7.4.6). Catalysed by nucleoside-diphosphate kinase: ndk.
(3) New starting compound: GDP => dGDP. dGDP + Thioredoxin disulfide + H2O <=> GDP + Thioredoxin (R02019, EC 1.17.4.1). Catalysed by ribonucleoside-diphosphate reductase alpha chain: nrdA; ribonucleoside-diphosphate reductase beta chain: nrdB.
(4) dGDP => dGTP. ATP + dGDP <=> ADP + dGTP (R01857, EC 2.7.4.6). Catalysed by nucleoside-diphosphate kinase: ndk.
(5) New starting compound: CDP => dCDP. dCDP + Thioredoxin disulfide + H2O <=> Thioredoxin + CDP (R02024, EC 1.17.4.1). Catalysed by ribonucleoside-diphosphate reductase alpha chain: nrdA; ribonucleoside-diphosphate reductase beta chain: nrdB.
(6) dCDP <=> dCTP. ATP + dCDP <=> ADP + dCTP (R02326, EC 2.7.4.6). Catalysed by nucleoside-diphosphate kinase: ndk.
(7) New starting compound: UDP => dUDP. dUDP + Thioredoxin disulfide + H2O <=> Thioredoxin + UDP (R02018, EC 1.17.4.1). Catalysed by ribonucleoside-diphosphate reductase alpha chain: nrdA; ribonucleoside-diphosphate reductase beta chain: nrdB.
(8) dUDP <=> dUTP. ATP + dUDP <=> ADP + dUTP (R02331, EC 2.7.4.6). Catalysed by nucleoside-diphosphate kinase: ndk.

Reaction sequence 4 (genes listed for only part of it):
(1) UDP => dUDP. Reaction R02018 (nrdA, nrdB), as in step 7 of reaction sequence 3.
(2) dUDP <=> dUTP. Reaction R02331 (ndk), as in step 8 of reaction sequence 3.
(3) dUTP => dUMP. Reaction R02100.
(4) dUMP => dTMP. dUMP + 5,10-Methylenetetrahydrofolate <=> Dihydrofolate + dTMP (R02101, EC 2.1.1.45). Catalysed by thymidylate synthase: thyA (FIV01_02620).
(5) dTMP => dTDP. ATP + dTMP <=> ADP + dTDP (R02094, EC 2.7.4.9). Catalysed by dTMP kinase: tmk (FIV01_09840).
(6) dTDP <=> dTTP. ATP + dTDP <=> ADP + dTTP (R02093, EC 2.7.4.6). Catalysed by nucleoside-diphosphate kinase: ndk.

Reaction sequence 5 (genes listed for only part of it):
(1) Uracil <=> 5,6-Dihydrouracil. Reaction R00978 or R00977.
(2) 5,6-Dihydrouracil <=> 3-Ureidopropionate. 5,6-Dihydrouracil + H2O <=> 3-Ureidopropionate (R02269, EC 3.5.2.2). Catalysed by dihydropyrimidinase: dht (FIV01_04100).
(3) 3-Ureidopropionate => beta-Alanine. 3-Ureidopropionate + H2O <=> beta-Alanine + CO2 + Ammonia (R00905, EC 3.5.1.6). Catalysed by beta-ureidopropionase / N-carbamoyl-L-amino-acid hydrolase: amaB (FIV01_04110).
(4) New starting compound: Thymine <=> (R)-5,6-Dihydrothymine. Reaction R01415 or R11026.
(5) (R)-5,6-Dihydrothymine <=> (R)-3-Ureidoisobutyrate. (R)-5,6-Dihydrothymine + H2O <=> (R)-3-Ureidoisobutyrate (R03055, EC 3.5.2.2). Catalysed by dihydropyrimidinase: dht.
(6) (R)-3-Ureidoisobutyrate => (R)-3-Amino-2-methylpropanoate. (R)-3-Ureidoisobutyrate + H2O <=> (R)-3-Amino-2-methylpropanoate + CO2 + Ammonia (R04666, EC 3.5.1.6). Catalysed by beta-ureidopropionase / N-carbamoyl-L-amino-acid hydrolase: amaB.

Further reactions:
* Uracil => UMP. UMP + Diphosphate <=> Uracil + 5-Phospho-alpha-D-ribose 1-diphosphate (R00966, EC 2.4.2.9). Catalysed by uracil phosphoribosyltransferase: upp (FIV01_03445).
* UMP => Uridine. UMP + H2O <=> Uridine + Orthophosphate (R00963, EC 3.1.3.5, 3.1.3.-). Catalysed by 5'-nucleotidase: FIV01_16160; 5'/3'-nucleotidase: surE (FIV01_12450); pyrimidine 5'-nucleotidase: yjjG (FIV01_20480); 5'-nucleotidase / UDP-sugar diphosphatase: yfkN (FIV01_04045).
* Uridine => UMP. ATP + Uridine <=> ADP + UMP (R00964, EC 2.7.1.48). Catalysed by uridine kinase: udk (FIV01_04900).
* UMP => Uracil. UMP + H2O <=> Uracil + D-Ribose 5-phosphate (R12955, EC 3.2.2.10). Catalysed by pyrimidine/purine-5'-nucleotide nucleosidase: ygdH (FIV01_10795).
* Uridine => UMP. UTP + Uridine <=> UDP + UMP (R00967). Catalysed by uridine kinase: udk.
* Uridine => UMP. GTP + Uridine <=> GDP + UMP (R00968, EC 2.7.1.48). Catalysed by uridine kinase: udk.
* Uridine => UMP. ITP + Uridine <=> IDP + UMP (R00970). Catalysed by uridine kinase: udk.
* Uridine <=> Uracil. Uridine + Orthophosphate <=> Uracil + alpha-D-Ribose 1-phosphate (R01876, EC 2.4.2.3). Catalysed by uridine phosphorylase: udp (FIV01_04870).
* Uridine => UMP. dGTP + Uridine <=> dGDP + UMP (R01880). Catalysed by uridine kinase: udk.
* Uridine => UMP. dTTP + Uridine <=> dTDP + UMP (R02097). Catalysed by uridine kinase: udk.
* Uridine => UMP. dCTP + Uridine <=> dCDP + UMP (R02327). Catalysed by uridine kinase: udk.
* Uridine => UMP. dUTP + Uridine <=> dUDP + UMP (R02332). Catalysed by uridine kinase: udk.
* dUMP => dUDP. ATP + dUMP <=> ADP + dUDP (R02098, EC 2.7.4.9). Catalysed by dTMP kinase: tmk.
* dUMP => Deoxyuridine. dUMP + H2O <=> Deoxyuridine + Orthophosphate (R02102, EC 3.1.3.5, 3.1.3.89, 3.1.3.-). Catalysed by 5'-nucleotidase: FIV01_16160; 5'/3'-nucleotidase: surE; 5'-deoxynucleotidase: yfbR (FIV01_09690); pyrimidine 5'-nucleotidase: yjjG; 5'-nucleotidase / UDP-sugar diphosphatase: yfkN.
* Deoxyuridine => dUMP. ATP + Deoxyuridine <=> ADP + dUMP (R02099, EC 2.7.1.21). Catalysed by thymidine kinase: tdk (FIV01_05345).
* Deoxyuridine <=> Uracil. Deoxyuridine + Orthophosphate <=> Uracil + 2-Deoxy-D-ribose 1-phosphate (R02484, EC 2.4.2.3, 2.4.2.4). Catalysed by uridine phosphorylase: udp; thymidine phosphorylase: deoA (FIV01_11535).
* dTMP => Thymidine. dTMP + H2O <=> Thymidine + Orthophosphate (R01569, EC 3.1.3.5, 3.1.3.89, 3.1.3.-). Catalysed by 5'-nucleotidase: FIV01_16160; 5'/3'-nucleotidase: surE; 5'-deoxynucleotidase: yfbR; pyrimidine 5'-nucleotidase: yjjG; 5'-nucleotidase / UDP-sugar diphosphatase: yfkN.
* Thymidine => dTMP. ATP + Thymidine <=> ADP + dTMP (R01567, EC 2.7.1.21). Catalysed by thymidine kinase: tdk.
* dTMP => Thymine. dTMP + H2O <=> Thymine + 2-Deoxy-D-ribose 1-phosphate (R12956, EC 3.2.2.10). Catalysed by pyrimidine/purine-5'-nucleotide nucleosidase: ygdH.
* Thymidine <=> Thymine + 2-Deoxy-D-ribose 1-phosphate. Thymidine + Orthophosphate <=> Thymine + 2-Deoxy-D-ribose 1-phosphate (R01570, EC 2.4.2.4). Catalysed by thymidine phosphorylase: deoA.
* dTTP => dTMP. dTTP + H2O <=> dTMP + Diphosphate (R11323, EC 3.6.1.9, 3.6.1.-). Catalysed by nucleoside triphosphate diphosphatase: mazG (FIV01_02420); nucleoside triphosphate pyrophosphatase: yhdE (FIV01_01820).
* UTP => UMP. UTP + H2O <=> UMP + Diphosphate (R00662, EC 3.6.1.9, 3.6.1.-). Catalysed by nucleoside triphosphate diphosphatase: mazG; nucleoside triphosphate pyrophosphatase: yhdE.
* UTP => dUTP. UTP + Formate <=> dUTP + CO2 + H2O (R11635, EC 1.1.98.6). Catalysed by ribonucleoside-triphosphate reductase (formate): nrdD (FIV01_15395).
* CTP => CMP. CTP + H2O <=> CMP + Diphosphate (R00515, EC 3.6.1.9, 3.6.1.-). Catalysed by nucleoside triphosphate diphosphatase: mazG; nucleoside triphosphate pyrophosphatase: yhdE.
* CMP => Cytosine. CMP + H2O <=> Cytosine + D-Ribose 5-phosphate (R00510, EC 3.2.2.10). Catalysed by pyrimidine/purine-5'-nucleotide nucleosidase: ygdH.
* Cytidine => CMP. ATP + Cytidine <=> ADP + CMP (R00513, EC 2.7.1.48). Catalysed by uridine kinase: udk.
* CMP => Cytidine. CMP + H2O <=> Cytidine + Orthophosphate (R00511, EC 3.1.3.5, 3.1.3.-). Catalysed by 5'-nucleotidase: FIV01_16160; 5'/3'-nucleotidase: surE; pyrimidine 5'-nucleotidase: yjjG; 5'-nucleotidase / UDP-sugar diphosphatase: yfkN.
* Cytidine => CMP. UTP + Cytidine <=> UDP + CMP (R00516). Catalysed by uridine kinase: udk.
* CMP <=> CDP. ATP + CMP <=> ADP + CDP (R00512, EC 2.7.4.25). Catalysed by CMP/dCMP kinase: cmk (FIV01_10100).
* dCMP => dUMP. dCMP + H2O <=> dUMP + Ammonia (R01663, EC 3.5.4.12). Catalysed by dCMP deaminase: tadA2 (FIV01_19860).
* dCMP => Deoxycytidine. dCMP + H2O <=> Deoxycytidine + Orthophosphate (R01664, EC 3.1.3.5, 3.1.3.89, 3.1.3.-). Catalysed by 5'-nucleotidase: FIV01_16160; 5'/3'-nucleotidase: surE; 5'-deoxynucleotidase: yfbR; pyrimidine 5'-nucleotidase: yjjG; 5'-nucleotidase / UDP-sugar diphosphatase: yfkN.
* dCMP <=> dCDP. ATP + dCMP <=> ADP + dCDP (R01665, EC 2.7.4.25). Catalysed by CMP/dCMP kinase: cmk.
* 2'-Deoxy-5-hydroxymethylcytidine-5'-diphosphate => 2'-Deoxy-5-hydroxymethylcytidine-5'-triphosphate. 2'-Deoxy-5-hydroxymethylcytidine-5'-diphosphate + ATP <=> 2'-Deoxy-5-hydroxymethylcytidine-5'-triphosphate + ADP (R00139, EC 2.7.4.6). Catalysed by nucleoside-diphosphate kinase: ndk.
* Deoxycytidine => Deoxyuridine. Deoxycytidine + H2O <=> Deoxyuridine + Ammonia (R02485, EC 3.5.4.5). Catalysed by cytidine deaminase: cdd (FIV01_06680).
* Cytidine => CMP. GTP + Cytidine <=> GDP + CMP (R00517, EC 2.7.1.48). Catalysed by uridine kinase: udk.
* Cytidine => CMP. dATP + Cytidine <=> dADP + CMP (R01548). Catalysed by uridine kinase: udk.
* Cytidine => Uridine. Cytidine + H2O <=> Uridine + Ammonia (R01878, EC 3.5.4.5). Catalysed by cytidine deaminase: cdd.
* Cytidine => CMP. dGTP + Cytidine <=> dGDP + CMP (R02091). Catalysed by uridine kinase: udk.
* Cytidine => CMP. dCTP + Cytidine <=> dCDP + CMP (R02371). Catalysed by uridine kinase: udk.
* Cytidine => CMP. dUTP + Cytidine <=> dUDP + CMP (R02372). Catalysed by uridine kinase: udk.
* CTP => dCTP. CTP + Formate <=> dCTP + CO2 + H2O (R11636, EC 1.1.98.6). Catalysed by ribonucleoside-triphosphate reductase (formate): nrdD.
* 2',3'-Cyclic UMP => 3'-UMP. 2',3'-Cyclic UMP + H2O <=> 3'-UMP (R03538, EC 3.1.4.16). Catalysed by 2',3'-cyclic-nucleotide 2'-phosphodiesterase / 3'-nucleotidase: cpdB (FIV01_13190).
* 3'-UMP => Uridine. 3'-UMP + H2O <=> Uridine + Orthophosphate (R01877, EC 3.1.3.6). Catalysed by 2',3'-cyclic-nucleotide 2'-phosphodiesterase / 3'-nucleotidase: cpdB; 5'/3'-nucleotidase: surE.
* 2',3'-Cyclic CMP => 3'-CMP. 2',3'-Cyclic CMP + H2O <=> 3'-CMP (R03929, EC 3.1.4.16). Catalysed by 2',3'-cyclic-nucleotide 2'-phosphodiesterase / 3'-nucleotidase: cpdB.
* 3'-CMP => Cytidine. 3'-CMP + H2O <=> Cytidine + Orthophosphate (R02370, EC 3.1.3.6). Catalysed by 2',3'-cyclic-nucleotide 2'-phosphodiesterase / 3'-nucleotidase: cpdB; 5'/3'-nucleotidase: surE.

The pathway described above: Pyrimidine metabolism - Vibrio aquimaris
KEGG pathway vaq00240
Class: Metabolism > Nucleotide metabolism

Modules complete in this genome:
* De novo pyrimidine biosynthesis, glutamine (+ PRPP) => UMP (M00051)
* Pyrimidine ribonucleotide biosynthesis, UMP => UDP/UTP,CDP/CTP (M00052)
* Deoxyribonucleotide biosynthesis, ADP/GDP/CDP/UDP => dATP/dGTP/dCTP/dUTP (M00053)
